Organism: Ananas comosus
Source: MapMan bin assignment (PLAZA 5.0)

Genes assigned to this bin (1):
- LOC109724984 (zinc finger CCCH domain-containing protein 45)

MapMan bin: RNA processing > RNA 3'-end processing > mRNA polyadenylation > Cleavage and Polyadenylation Specificity Factor (CPSF) complex > component CPSF30/Yth1
Identifier: 16.3.1.2.5
Parent bin: RNA processing > RNA 3'-end processing > mRNA polyadenylation > Cleavage and Polyadenylation Specificity Factor (CPSF) complex
